# Arginine and proline metabolism - Gamma proteobacterium HdN1
KEGG pathway gpb00330
Organism: Gamma proteobacterium HdN1 (Prokaryotes > Bacteria > other Gammaproteobacteria > unclassified Gammaproteobacteria)
Projected from a reference pathway through KEGG orthologs, so not all of it need apply to this organism.
Class: Metabolism > Amino acid metabolism

## Proline biosynthesis, glutamate => proline (module M00015, complete in this genome)
1. L-Glutamate => L-Glutamyl 5-phosphate. ATP + L-Glutamate <=> ADP + L-Glutamyl 5-phosphate (R00239, EC 2.7.2.11). Catalysed by glutamate 5-kinase: proB (HDN1F_03210).
2. L-Glutamyl 5-phosphate => L-Glutamate 5-semialdehyde. L-Glutamate 5-semialdehyde + Orthophosphate + NADP+ <=> L-Glutamyl 5-phosphate + NADPH + H+ (R03313, EC 1.2.1.41). Catalysed by glutamate-5-semialdehyde dehydrogenase: proA (HDN1F_04480).
3. L-Glutamate 5-semialdehyde <=> (S)-1-Pyrroline-5-carboxylate. L-Glutamate 5-semialdehyde <=> (S)-1-Pyrroline-5-carboxylate + H2O (R03314). Non-enzymatic.
4. (S)-1-Pyrroline-5-carboxylate <=> L-Proline. L-Proline + NADP+ <=> (S)-1-Pyrroline-5-carboxylate + NADPH + H+ (R01251, EC 1.5.1.2). Catalysed by pyrroline-5-carboxylate reductase: proC (HDN1F_37310).

## Proline degradation, proline => glutamate (module M00970, complete in this genome)
1. L-Proline => (S)-1-Pyrroline-5-carboxylate. L-Proline + Quinone <=> (S)-1-Pyrroline-5-carboxylate + Hydroquinone (R01253, EC 1.5.5.2). Catalysed by RHH-type transcriptional regulator, proline utilization regulon repressor / proline dehydrogenase / delta 1-pyrroline-5-carboxylate dehydrogenase: putA (HDN1F_24570).
2. (S)-1-Pyrroline-5-carboxylate <=> L-Glutamate 5-semialdehyde. L-Glutamate 5-semialdehyde <=> (S)-1-Pyrroline-5-carboxylate + H2O (R03314). Non-enzymatic.
3. L-Glutamate 5-semialdehyde => L-Glutamate. L-Glutamate 5-semialdehyde + NADP+ + H2O <=> L-Glutamate + NADPH + H+ (R13148, EC 1.2.1.88). Catalysed by RHH-type transcriptional regulator, proline utilization regulon repressor / proline dehydrogenase / delta 1-pyrroline-5-carboxylate dehydrogenase: putA.

## Polyamine biosynthesis, arginine => agmatine => putrescine => spermidine (module M00133, partly present)
1. L-Arginine => Agmatine. L-Arginine <=> Agmatine + CO2 (R00566, EC 4.1.1.19). Catalysed by arginine decarboxylase: HDN1F_28030.
2. Agmatine => Putrescine. Reaction R01157. No gene is listed for this step.
3. New starting compound: S-Adenosyl-L-methionine => S-Adenosylmethioninamine. S-Adenosyl-L-methionine + H+ <=> S-Adenosylmethioninamine + CO2 (R00178, EC 4.1.1.50). Catalysed by S-adenosylmethionine decarboxylase: speD (HDN1F_29260).
4. S-Adenosylmethioninamine + Putrescine => Spermidine. S-Adenosylmethioninamine + Putrescine <=> 5'-Methylthioadenosine + Spermidine (R01920, EC 2.5.1.16). Catalysed by spermidine synthase: speE (HDN1F_28020).

## Further reactions
* N4-Acetylaminobutanal => 4-Acetamidobutanoate. N4-Acetylaminobutanal + NAD+ + H2O <=> 4-Acetamidobutanoate + NADH + H+ (R05050, EC 1.2.1.3). Catalysed by aldehyde dehydrogenase (NAD+): HDN1F_26850.
* (S)-1-Pyrroline-5-carboxylate <=> L-Proline. L-Proline + NAD+ <=> (S)-1-Pyrroline-5-carboxylate + NADH + H+ (R01248, EC 1.5.1.2). Catalysed by pyrroline-5-carboxylate reductase: proC.
* L-Ornithine => Putrescine. L-Ornithine <=> Putrescine + CO2 (R00670, EC 4.1.1.17). Catalysed by ornithine decarboxylase: odc (HDN1F_12210).
* 4-Guanidinobutanamide => 4-Guanidinobutanoate. 4-Guanidinobutanamide + H2O <=> 4-Guanidinobutanoate + Ammonia (R03180, EC 3.5.1.4). Catalysed by amidase: HDN1F_08480.
* N-Carbamoylputrescine => Putrescine. N-Carbamoylputrescine + H2O <=> Putrescine + CO2 + Ammonia (R01152, EC 3.5.1.53). Catalysed by N-carbamoylputrescine amidase: HDN1F_33070.
* 4-Aminobutyraldehyde => 4-Aminobutanoate. 4-Aminobutyraldehyde + NADP+ + H2O <=> 4-Aminobutanoate + NADPH + H+ (R01986, EC 1.2.1.3). Catalysed by aldehyde dehydrogenase (NAD+): HDN1F_26850.
* 4-Aminobutyraldehyde => 4-Aminobutanoate. 4-Aminobutyraldehyde + NAD+ + H2O <=> 4-Aminobutanoate + NADH + H+ (R02549, EC 1.2.1.3). Catalysed by aldehyde dehydrogenase (NAD+): HDN1F_26850.
* Spermidine => 4-Aminobutyraldehyde. Spermidine + Oxygen + H2O <=> 1,3-Diaminopropane + 4-Aminobutyraldehyde + Hydrogen peroxide (R01914, EC 1.5.99.6). Catalysed by spermidine dehydrogenase: HDN1F_23230.
* Spermidine => 4-Aminobutyraldehyde. Spermidine + Acceptor + H2O <=> 1,3-Diaminopropane + 4-Aminobutyraldehyde + Reduced acceptor (R01915, EC 1.5.99.6). Catalysed by spermidine dehydrogenase: HDN1F_23230.
* Agmatine => N1-[(S)-3-amino-3-carboxypropyl]agmatine. N1-[(S)-3-amino-3-carboxypropyl]agmatine + NADP+ + H2O <=> Agmatine + L-Aspartate 4-semialdehyde + NADPH + H+ (R13291, EC 1.5.1.55). Catalysed by carboxyaminopropylagmatine dehydrogenase: LYS1 (HDN1F_21040).
* N1-[(S)-3-amino-3-carboxypropyl]agmatine => N1-(3-Aminopropyl)agmatine. N1-[(S)-3-amino-3-carboxypropyl]agmatine <=> N1-(3-Aminopropyl)agmatine + CO2 (R13284, EC 4.1.1.127). Catalysed by carboxyaminopropylagmatine decarboxylase: nspC (HDN1F_21050).
* L-Glutamate 5-semialdehyde => L-Glutamate. L-Glutamate 5-semialdehyde + NAD+ + H2O <=> L-Glutamate + NADH + H+ (R00245, EC 1.2.1.88). Catalysed by RHH-type transcriptional regulator, proline utilization regulon repressor / proline dehydrogenase / delta 1-pyrroline-5-carboxylate dehydrogenase: putA.
* (S)-1-Pyrroline-5-carboxylate => L-Glutamate. (S)-1-Pyrroline-5-carboxylate + NAD+ + 2 H2O <=> L-Glutamate + NADH + H+ (R00707, EC 1.2.1.88). Catalysed by RHH-type transcriptional regulator, proline utilization regulon repressor / proline dehydrogenase / delta 1-pyrroline-5-carboxylate dehydrogenase: putA.
* L-1-Pyrroline-3-hydroxy-5-carboxylate => Hydroxyproline. Hydroxyproline + NAD+ <=> L-1-Pyrroline-3-hydroxy-5-carboxylate + NADH + H+ (R03291, EC 1.5.1.2). Catalysed by pyrroline-5-carboxylate reductase: proC.
* L-1-Pyrroline-3-hydroxy-5-carboxylate => Hydroxyproline. Hydroxyproline + NADP+ <=> L-1-Pyrroline-3-hydroxy-5-carboxylate + NADPH + H+ (R03293, EC 1.5.1.2). Catalysed by pyrroline-5-carboxylate reductase: proC.
* L-4-Hydroxyglutamate semialdehyde => L-erythro-4-Hydroxyglutamate. L-erythro-4-Hydroxyglutamate + NADH + H+ <=> L-4-Hydroxyglutamate semialdehyde + NAD+ + H2O (R05051, EC 1.2.1.88). Catalysed by RHH-type transcriptional regulator, proline utilization regulon repressor / proline dehydrogenase / delta 1-pyrroline-5-carboxylate dehydrogenase: putA.
* L-1-Pyrroline-3-hydroxy-5-carboxylate => L-erythro-4-Hydroxyglutamate. L-1-Pyrroline-3-hydroxy-5-carboxylate + NAD+ + 2 H2O <=> L-erythro-4-Hydroxyglutamate + NADH + H+ (R04444, EC 1.2.1.88). Catalysed by RHH-type transcriptional regulator, proline utilization regulon repressor / proline dehydrogenase / delta 1-pyrroline-5-carboxylate dehydrogenase: putA.
* L-1-Pyrroline-3-hydroxy-5-carboxylate => L-erythro-4-Hydroxyglutamate. L-1-Pyrroline-3-hydroxy-5-carboxylate + NADP+ + 2 H2O <=> L-erythro-4-Hydroxyglutamate + NADPH + H+ (R04445, EC 1.2.1.88). Catalysed by RHH-type transcriptional regulator, proline utilization regulon repressor / proline dehydrogenase / delta 1-pyrroline-5-carboxylate dehydrogenase: putA.

## Other genes on the map
* HDN1F_33080: Peptidylarginine deiminase-related protein

## Modules complete in this genome
* Proline biosynthesis, glutamate => proline (M00015)
* Proline degradation, proline => glutamate (M00970)
